AGORA2 Anaerobacillus macyae DSM 16346: Fructose and mannose metabolism
Organism: Anaerobacillus macyae DSM 16346
8 reactions and 12 genes.

1. D-Fructose 1-Phosphate D-Glyceraldehyde-3-Phosphate-Lyase (FBA2), EC 4.1.2.13
   D-Fructose 1-phosphate <-> Dihydroxyacetone phosphate + D-Glyceraldehyde  (cytosol)
   Genes: AB986_RS03145 or AB986_RS15210 or AB986_RS11725

2. Hexokinase (D-Fructose:ATP) (HEX7), EC 2.7.1.1, 2.7.1.4
   ATP + D-Fructose -> ADP + D-Fructose 6-phosphate + H+  (cytosol)
   Genes: AB986_RS15585

3. mannitol-1-phosphate 5-dehydrogenase (M1PD), EC 1.1.1.17
   D-Mannitol 1-phosphate + NAD+ <-> D-Fructose 6-phosphate + H+ + NADH  (cytosol)
   Genes: AB986_RS18010

4. Mannose-6-Phosphate Isomerase (MAN6PI), EC 5.3.1.8
   D-Mannose 6-phosphate <-> D-Fructose 6-phosphate  (cytosol)
   Genes: AB986_RS13435 or AB986_RS08575

5. Mannose-1-Phosphate Guanylyltransferase (GDP) (MAN1PT2), EC 2.7.7.22
   GDP + H+ + D-Mannose 1-phosphate -> GDP-alpha-D-mannose(2-) + phosphate  (cytosol)
   Genes: AB986_RS12335

6. GDP-D-Mannose Dehydratase (GMAND), EC 4.2.1.47
   GDP-alpha-D-mannose(2-) -> GDP-4-dehydro-6-deoxy-alpha-D-mannose(2-) + H2O  (cytosol)
   Genes: AB986_RS12395

7. GDP-L-Fucose Synthase (GFUCS), EC 1.1.1.271
   GDP-4-dehydro-6-deoxy-alpha-D-mannose(2-) + H+ + NADPH -> GDP-L-fucose(2-) + NADP+  (cytosol)
   Genes: AB986_RS12390

8. Alpha-galactosidase (EC 3.2.1.22) (MANA4)
   H2O + mannotriose (beta-1,4) <-> D-Galactose + Melibiose  (cytosol)
   Genes: AB986_RS09465 or AB986_RS13305

Genes: AB986_RS03145, AB986_RS15210, AB986_RS11725, AB986_RS12390, AB986_RS12395, AB986_RS15585, AB986_RS18010, AB986_RS12335, AB986_RS13435, AB986_RS08575, AB986_RS09465, AB986_RS13305